# Tyrosine metabolism - Deinococcus gobiensis
KEGG pathway dgo00350
Organism: Deinococcus gobiensis (Prokaryotes > Bacteria > Deinococcota > Deinococcus)
The steps and any description are KEGG's general ones. This genome's genes are matched to them by orthology.
Class: Metabolism > Amino acid metabolism

[Homoprotocatechuate degradation, homoprotocatechuate => 2-oxohept-3-enedioate (module M00533, partly present)]
1) 3,4-Dihydroxyphenylacetate <=> 2-Hydroxy-5-carboxymethylmuconate semialdehyde. Reaction R03303. No gene is listed for this step.
2) 2-Hydroxy-5-carboxymethylmuconate semialdehyde <=> 5-Carboxymethyl-2-hydroxymuconate. 2-Hydroxy-5-carboxymethylmuconate semialdehyde + NAD+ + H2O <=> 5-Carboxymethyl-2-hydroxymuconate + NADH + H+ (R04418, EC 1.2.1.60). Catalysed by 5-carboxymethyl-2-hydroxymuconic-semialdehyde dehydrogenase: hpcC (DGo_CA0563).
3) 5-Carboxymethyl-2-hydroxymuconate <=> 5-Carboxy-2-oxohept-3-enedioate (R04379, EC 5.3.3.10). Catalysed by 5-carboxymethyl-2-hydroxymuconate isomerase: DGo_CA0559.
4) 5-Carboxy-2-oxohept-3-enedioate => 2-Hydroxyhepta-2,4-dienedioate. 5-Carboxy-2-oxohept-3-enedioate <=> 2-Hydroxyhepta-2,4-dienedioate + CO2 (R04380, EC 4.1.1.68). Catalysed by 5-oxopent-3-ene-1,2,5-tricarboxylate decarboxylase / 2-hydroxyhepta-2,4-diene-1,7-dioate isomerase: DGo_CA0560.
5) 2-Hydroxyhepta-2,4-dienedioate <=> 2-Oxohept-3-enedioate. 2-Oxohept-3-enedioate <=> 2-Hydroxyhepta-2,4-dienedioate (R04134, EC 5.3.3.-). Catalysed by 5-oxopent-3-ene-1,2,5-tricarboxylate decarboxylase / 2-hydroxyhepta-2,4-diene-1,7-dioate isomerase: DGo_CA0560.

[Further reactions]
- L-Tyrosine <=> 3-(4-Hydroxyphenyl)pyruvate. L-Tyrosine + 2-Oxoglutarate <=> 3-(4-Hydroxyphenyl)pyruvate + L-Glutamate (R00734, EC 2.6.1.1, 2.6.1.9). Catalysed by aspartate aminotransferase: DGo_CA0840; histidinol-phosphate aminotransferase: DGo_CA2952.
- 4-Hydroxyphenylacetate => 3,4-Dihydroxyphenylacetate. 4-Hydroxyphenylacetate + Oxygen + NADH + H+ <=> 3,4-Dihydroxyphenylacetate + NAD+ + H2O (R02698, EC 1.14.14.9). Catalysed by 4-hydroxyphenylacetate 3-monooxygenase: DGo_CA0562.
- 2-Hydroxyhepta-2,4-dienedioate => 2,4-Dihydroxyhept-2-enedioate. 2-Hydroxyhepta-2,4-dienedioate + H2O <=> 2,4-Dihydroxyhept-2-enedioate (R06897, EC 4.2.1.-). Catalysed by 2-oxo-hept-3-ene-1,7-dioate hydratase: hpcG (DGo_CA0558).
- 2,4-Dihydroxyhept-2-enedioate => Succinate semialdehyde. Succinate semialdehyde + Pyruvate <=> 2,4-Dihydroxyhept-2-enedioate (R01647, EC 4.1.2.52). Catalysed by 4-hydroxy-2-oxoheptanedioate aldolase: hpaI (DGo_CA0557).
- Succinate semialdehyde => Succinate. Succinate semialdehyde + NAD+ + H2O <=> Succinate + NADH + H+ (R00713, EC 1.2.1.16). Catalysed by succinate-semialdehyde dehydrogenase / glutarate-semialdehyde dehydrogenase: DGo_CA0620.
- Succinate semialdehyde => Succinate. Succinate semialdehyde + NADP+ + H2O <=> Succinate + NADPH + H+ (R00714, EC 1.2.1.16, 1.2.1.79). Catalysed by succinate-semialdehyde dehydrogenase / glutarate-semialdehyde dehydrogenase: DGo_CA0620.
- 2-Oxohept-3-enedioate => 2,4-Dihydroxyhept-2-enedioate. 2-Oxohept-3-enedioate + H2O <=> 2,4-Dihydroxyhept-2-enedioate (R04132, EC 4.2.1.-). Catalysed by 2-oxo-hept-3-ene-1,7-dioate hydratase: hpcG.
- 3-Hydroxyphenylacetate => 3,4-Dihydroxyphenylacetate. 3-Hydroxyphenylacetate + Oxygen + NADH + H+ <=> 3,4-Dihydroxyphenylacetate + NAD+ + H2O (R03299, EC 1.14.14.9). Catalysed by 4-hydroxyphenylacetate 3-monooxygenase: DGo_CA0562.
- 3,4-Dihydroxyphenylethyleneglycol <=> 3,4-Dihydroxymandelaldehyde. 3,4-Dihydroxyphenylethyleneglycol + NAD+ <=> 3,4-Dihydroxymandelaldehyde + NADH + H+ (R04880, EC 1.1.1.1). Catalysed by alcohol dehydrogenase, propanol-preferring: adh (DGo_CA2463).
